Lipoprotein biosynthesis (diacylglyceryl transfer) in Psychromicrobium silvestre

Class: Protein modification. Proteins placed by automatic annotation (unreviewed entries).

Member: phosphatidylglycerol--prolipoprotein diacylglyceryl transferase (EC 2.5.1.145). Genes: lgt (FHU41_000340, A0A7Y9LR90)
  L-cysteinyl-[prolipoprotein] + a 1,2-diacyl-sn-glycero-3-phospho-(1'-sn-glycerol) = an S-1,2-diacyl-sn-glyceryl-L-cysteinyl-[prolipoprotein] + sn-glycerol 1-phosphate + H(+) [RHEA:56712]
